L-serine biosynthesis in Nocardioides panaciterrulae

Class: Amino-acid biosynthesis. Proteins placed by automatic annotation (unreviewed entries).

Sub-pathway: L-serine from 3-phospho-D-glycerate
Step 1 of 3: phosphoglycerate dehydrogenase (EC 1.1.1.95); 2-oxoglutarate reductase (EC 1.1.1.399). Genes: BJZ21_002586 (A0A7Y9JBL6)
  (2R)-3-phosphoglycerate + NAD(+) = 3-phosphooxypyruvate + NADH + H(+) [RHEA:12641]
  (R)-2-hydroxyglutarate + NAD(+) = 2-oxoglutarate + NADH + H(+) [RHEA:49612]
Step 2 of 3: phosphoserine transaminase (EC 2.6.1.52). Genes: serC (BJZ21_003448, A0A7Y9E907)
  O-phospho-L-serine + 2-oxoglutarate = 3-phosphooxypyruvate + L-glutamate [RHEA:14329]
  4-(phosphooxy)-L-threonine + 2-oxoglutarate = (R)-3-hydroxy-2-oxo-4-phosphooxybutanoate + L-glutamate [RHEA:16573]
Step 3 of 3: phosphoserine phosphatase (EC 3.1.3.3). Genes: BJZ21_001852 (A0A7Y9JC03)
  O-phospho-D-serine + H2O = D-serine + phosphate [RHEA:24873]
  O-phospho-L-serine + H2O = L-serine + phosphate [RHEA:21208]
